Porphyrin metabolism - Saccharothrix hoggarensis
KEGG pathway shog00860
Organism: Saccharothrix hoggarensis (Prokaryotes > Bacteria > Actinomycetota > Saccharothrix)
Projected from a reference pathway through KEGG orthologs, so not all of it need apply to this organism.
Only part of this genome's gene assignments is listed here.
Class: Metabolism > Metabolism of cofactors and vitamins

Porphyrins are a group of chemical compounds with the backbone ring structure consisting of four linked pyrrole units. Metal complexes of porphyrins, as well as those of corrinoids with the one-carbon shorter ring structure, play important biological roles. They include iron-containing heme, magnesium-containing chlorophyll, nickel-containing coenzyme F430 and cobalt-containing cobamide (such as vitamin B12 coenzyme) as shown in this map.

Reactions:
* Cobalt-precorrin 4 => Cobalt-precorrin 5A. Cobalt-precorrin 4 + S-Adenosyl-L-methionine <=> Cobalt-precorrin 5A + S-Adenosyl-L-homocysteine (R05810, EC 2.1.1.271). Catalysed by precorrin-4/cobalt-precorrin-4 C11-methyltransferase: cobM (ACRAKH_11490).
* Precorrin 4 => Precorrin 5. S-Adenosyl-L-methionine + Precorrin 4 <=> S-Adenosyl-L-homocysteine + Precorrin 5 (R05181, EC 2.1.1.133). Catalysed by precorrin-4/cobalt-precorrin-4 C11-methyltransferase: cobM.
* L-Glutamate => L-Glutamyl-tRNA(Glu). tRNA(Glu) + L-Glutamate + ATP <=> L-Glutamyl-tRNA(Glu) + Diphosphate + AMP (R05578, EC 6.1.1.17). Catalysed by glutamyl-tRNA synthetase: gltX (ACRAKH_28340).
* Cob(II)yrinate a,c diamide => Adenosyl cobyrinate a,c diamide. 2 ATP + 2 Cob(II)yrinate a,c diamide + [Reduced NADPH---hemoprotein reductase] <=> 2 Triphosphate + 2 Adenosyl cobyrinate a,c diamide + [Oxidized NADPH---hemoprotein reductase] (R12184, EC 2.5.1.17). Catalysed by cob(I)alamin adenosyltransferase: cobO (ACRAKH_27590).
* Cob(I)yrinate a,c diamide => Adenosyl cobyrinate a,c diamide. Cob(I)yrinate a,c diamide + ATP <=> Adenosyl cobyrinate a,c diamide + Triphosphate (R05220, EC 2.5.1.17). Catalysed by cob(I)alamin adenosyltransferase: cobO.
* Cob(I)alamin => Cobamide coenzyme. ATP + Cob(I)alamin <=> Triphosphate + Cobamide coenzyme (R01492, EC 2.5.1.17). Catalysed by cob(I)alamin adenosyltransferase: cobO.
* Cobinamide => Adenosyl cobinamide. ATP + Cobinamide <=> Triphosphate + Adenosyl cobinamide (R07268, EC 2.5.1.17). Catalysed by cob(I)alamin adenosyltransferase: cobO.
